A KEGG organism pathway
Organism: Tateyamaria omphalii (Prokaryotes > Bacteria > Alphaproteobacteria > Tateyamaria)
Genes are placed on KEGG's reference pathway by orthology. The organism may not use every step.

Reactions:
* Chloroacetic acid => Glycolate. Chloroacetic acid + H2O <=> Glycolate + Hydrochloric acid (R05287, EC 3.8.1.2, 3.8.1.3). Catalysed by 2-haloacid dehalogenase: BWR18_03380, BWR18_17100; haloacetate dehalogenase: BWR18_05760.
* 4-Chlorocatechol => 5-Chloro-2-hydroxymuconic semialdehyde. 4-Chlorocatechol + Oxygen <=> 5-Chloro-2-hydroxymuconic semialdehyde (R05406, EC 1.13.11.2). Catalysed by catechol 2,3-dioxygenase: BWR18_18690.

This pathway is Chlorocyclohexane and chlorobenzene degradation - Tateyamaria omphalii.
KEGG pathway tom00361
Class: Metabolism > Xenobiotics biodegradation and metabolism
